Zpz_sc01317.1.g00150.1.am.mk targets (part 16 of 18)
Zoysia pacifica, PlantRegMap

Genes with the motif in their promoter, continued:
Zpz_sc01802.1.g00070.1.am.mkhc, Zpz_sc08226.1.g00010.1.am.mk, Zpz_sc00196.1.g00550.1.am.mk, Zpz_sc02416.1.g00070.1.am.mkhc, Zpz_sc01308.1.g00070.1.sm.mkhc, Zpz_sc00139.1.g00180.1.am.mk, Zpz_sc01375.1.g00050.1.am.mkhc, Zpz_sc01220.1.g00210.1.sm.mk, Zpz_sc02131.1.g00110.1.sm.mkhc, Zpz_sc00168.1.g00060.1.sm.mk, Zpz_sc01968.1.g00030.1.am.mk, Zpz_sc03332.1.g00010.1.am.mk, Zpz_sc00793.1.g00080.1.sm.mkhc, Zpz_sc01292.1.g00150.1.am.mk, Zpz_sc00223.1.g00190.1.am.mkhc, Zpz_sc00032.1.g00040.1.sm.mk, Zpz_sc01017.1.g00220.1.am.mk, Zpz_sc02121.1.g00090.1.am.mk, Zpz_sc02368.1.g00130.1.am.mk, Zpz_sc02207.1.g00090.1.sm.mk, Zpz_sc02576.1.g00100.1.sm.mk, Zpz_sc00337.1.g00300.1.sm.mkhc, Zpz_sc00393.1.g00090.1.am.mkhc, Zpz_sc06220.1.g00010.1.am.mk, Zpz_sc03640.1.g00060.1.sm.mkhc,
Zpz_sc02453.1.g00060.1.sm.mk, Zpz_sc01148.1.g00070.1.sm.mk, Zpz_sc00796.1.g00130.1.sm.mkhc, Zpz_sc00372.1.g00480.1.sm.mk, Zpz_sc00197.1.g00260.1.am.mkhc, Zpz_sc00080.1.g00140.1.am.mk, Zpz_sc01017.1.g00040.1.am.mk, Zpz_sc00534.1.g00070.1.am.mk, Zpz_sc02465.1.g00110.1.sm.mk, Zpz_sc03628.1.g00070.1.am.mk, Zpz_sc05216.1.g00040.1.am.mk, Zpz_sc10201.1.g00010.1.am.mk, Zpz_sc02421.1.g00070.1.am.mk, Zpz_sc00300.1.g00220.1.am.mk, Zpz_sc02259.1.g00130.1.am.mk, Zpz_sc02116.1.g00080.1.sm.mkhc, Zpz_sc00001.1.g00510.1.sm.mkhc, Zpz_sc01411.1.g00090.1.sm.mk, Zpz_sc03377.1.g00020.1.sm.mk, Zpz_sc00071.1.g00110.1.sm.mkhc, Zpz_sc00289.1.g00380.1.sm.mkhc, Zpz_sc03282.1.g00030.1.sm.mk, Zpz_sc00482.1.g00120.1.sm.mkhc, Zpz_sc00092.1.g00050.1.sm.mk, Zpz_sc01141.1.g00090.1.sm.mkhc,
Zpz_sc00491.1.g00270.1.sm.mkhc, Zpz_sc02496.1.g00030.1.am.mkhc, Zpz_sc01021.1.g00160.1.am.mk, Zpz_sc01004.1.g00040.1.am.mk, Zpz_sc00569.1.g00370.1.es.mkhc, Zpz_sc06093.1.g00020.1.am.mk, Zpz_sc00533.1.g00200.1.sm.mk, Zpz_sc01713.1.g00110.1.am.mk, Zpz_sc00268.1.g00110.1.am.mk, Zpz_sc02138.1.g00030.1.am.mkhc, Zpz_sc02093.1.g00050.1.am.mk, Zpz_sc00902.1.g00030.1.sm.mk, Zpz_sc03955.1.g00010.1.am.mk, Zpz_sc01707.1.g00170.1.am.mk, Zpz_sc01782.1.g00070.1.am.mk, Zpz_sc00349.1.g00030.1.am.mk, Zpz_sc03360.1.g00030.1.sm.mkhc, Zpz_sc01840.1.g00040.1.sm.mkhc, Zpz_sc00523.1.g00240.1.am.mkhc, Zpz_sc00624.1.g00120.1.sm.mk, Zpz_sc02258.1.g00080.1.sm.mkhc, Zpz_sc00177.1.g00100.1.am.mk, Zpz_sc03836.1.g00030.1.am.mk, Zpz_sc01228.1.g00010.1.sm.mk, Zpz_sc00486.1.g00260.1.sm.mk,
Zpz_sc00194.1.g00030.1.am.mk, Zpz_sc00939.1.g00040.1.am.mk, Zpz_sc01346.1.g00040.1.sm.mkhc, Zpz_sc03054.1.g00040.1.sm.mkhc, Zpz_sc01422.1.g00160.1.sm.mkhc, Zpz_sc00227.1.g00050.1.am.mk, Zpz_sc00506.1.g00170.1.am.mk, Zpz_sc02835.1.g00050.1.sm.mkhc, Zpz_sc00391.1.g00350.1.sm.mkhc, Zpz_sc00442.1.g00070.1.am.mk, Zpz_sc00977.1.g00080.1.sm.mk, Zpz_sc00090.1.g00560.1.sm.mk, Zpz_sc00708.1.g00060.1.sm.mk, Zpz_sc02220.1.g00010.1.am.mk, Zpz_sc00753.1.g00020.1.sm.mk, Zpz_sc00254.1.g00350.1.am.mk, Zpz_sc00406.1.g00360.1.sm.mkhc, Zpz_sc04120.1.g00030.1.am.mkhc, Zpz_sc00475.1.g00120.1.sm.mkhc, Zpz_sc01212.1.g00170.1.sm.mkhc, Zpz_sc00446.1.g00040.1.am.mk, Zpz_sc00219.1.g00290.1.sm.mk, Zpz_sc04195.1.g00020.1.am.mk, Zpz_sc00945.1.g00020.1.am.mkhc, Zpz_sc00851.1.g00230.1.sm.mkhc,
Zpz_sc01761.1.g00040.1.sm.mk, Zpz_sc00782.1.g00120.1.am.mk, Zpz_sc00785.1.g00180.1.am.mk, Zpz_sc01147.1.g00100.1.am.mk, Zpz_sc01990.1.g00050.1.sm.mkhc, Zpz_sc02950.1.g00010.1.am.mk, Zpz_sc00480.1.g00050.1.am.mk, Zpz_sc02717.1.g00070.1.sm.mk, Zpz_sc02770.1.g00020.1.am.mk, Zpz_sc00120.1.g00560.1.sm.mkhc, Zpz_sc03719.1.g00020.1.am.mk, Zpz_sc00714.1.g00220.1.sm.mkhc, Zpz_sc01139.1.g00030.1.am.mk, Zpz_sc00655.1.g00090.1.am.mk, Zpz_sc00029.1.g00450.1.am.mk, Zpz_sc00919.1.g00220.1.am.mk, Zpz_sc00341.1.g00050.1.am.mk, Zpz_sc00253.1.g00390.1.sm.mkhc, Zpz_sc03565.1.g00060.1.am.mk, Zpz_sc01131.1.g00200.1.am.mk, Zpz_sc00189.1.g00220.1.sm.mkhc, Zpz_sc03797.1.g00010.1.sm.mkhc, Zpz_sc00581.1.g00200.1.sm.mkhc, Zpz_sc03897.1.g00030.1.sm.mk, Zpz_sc01180.1.g00060.1.sm.mk,
Zpz_sc00634.1.g00060.1.am.mk, Zpz_sc00650.1.g00270.1.sm.mk, Zpz_sc02452.1.g00020.1.sm.mkhc, Zpz_sc03597.1.g00070.1.am.mkhc, Zpz_sc00241.1.g00080.1.am.mk, Zpz_sc01795.1.g00150.1.sm.mk, Zpz_sc00043.1.g00190.1.sm.mkhc, Zpz_sc00033.1.g00480.1.am.mk, Zpz_sc01506.1.g00030.1.am.mk, Zpz_sc00058.1.g00200.1.sm.mk, Zpz_sc02612.1.g00090.1.am.mk, Zpz_sc00546.1.g00040.1.am.mkhc, Zpz_sc00477.1.g00050.1.am.mk, Zpz_sc04304.1.g00050.1.sm.mk, Zpz_sc02259.1.g00050.1.sm.mk, Zpz_sc00576.1.g00200.1.sm.mk, Zpz_sc04175.1.g00020.1.sm.mkhc, Zpz_sc01055.1.g00100.1.am.mk, Zpz_sc00865.1.g00160.1.am.mk, Zpz_sc04474.1.g00020.1.sm.mkhc, Zpz_sc00053.1.g00310.1.sm.mkhc, Zpz_sc00680.1.g00090.1.sm.mkhc, Zpz_sc02806.1.g00010.1.am.mk, Zpz_sc00638.1.g00130.1.am.mk, Zpz_sc00026.1.g01130.1.am.mk,
Zpz_sc03678.1.g00050.1.sm.mkhc, Zpz_sc00246.1.g00310.1.am.mk, Zpz_sc00572.1.g00060.1.am.mk, Zpz_sc00947.1.g00220.1.am.mk, Zpz_sc01916.1.g00140.1.sm.mkhc, Zpz_sc00053.1.g00150.1.sm.mkhc, Zpz_sc01329.1.g00120.1.sm.mkhc, Zpz_sc00356.1.g00140.1.am.mk, Zpz_sc01317.1.g00200.1.am.mk, Zpz_sc02365.1.g00020.1.am.mk, Zpz_sc00644.1.g00200.1.am.mkhc, Zpz_sc03722.1.g00030.1.am.mk, Zpz_sc00354.1.g00150.1.sm.mk, Zpz_sc00506.1.g00080.1.am.mkhc, Zpz_sc04738.1.g00030.1.am.mkhc, Zpz_sc00926.1.g00200.1.am.mk, Zpz_sc02296.1.g00120.1.am.mk, Zpz_sc01396.1.g00010.1.sm.mk, Zpz_sc03109.1.g00030.1.sm.mk, Zpz_sc01536.1.g00030.1.am.mkhc, Zpz_sc02920.1.g00040.1.am.mk, Zpz_sc04094.1.g00030.1.am.mk, Zpz_sc02647.1.g00110.1.sm.mkhc, Zpz_sc00391.1.g00290.1.sm.mkhc, Zpz_sc03129.1.g00030.1.am.mk,
Zpz_sc01080.1.g00050.1.sm.mk, Zpz_sc03222.1.g00010.1.am.mk, Zpz_sc03808.1.g00040.1.am.mk, Zpz_sc00472.1.g00180.1.sm.mkhc, Zpz_sc00159.1.g00090.1.sm.mkhc, Zpz_sc05228.1.g00020.1.sm.mkhc, Zpz_sc02822.1.g00020.1.sm.mk, Zpz_sc02813.1.g00080.1.sm.mkhc, Zpz_sc00966.1.g00280.1.sm.mkhc, Zpz_sc00613.1.g00090.1.am.mk, Zpz_sc00631.1.g00270.1.es.mkhc, Zpz_sc00501.1.g00120.1.am.mk, Zpz_sc01255.1.g00020.1.sm.mkhc, Zpz_sc01864.1.g00070.1.am.mk, Zpz_sc00145.1.g00240.1.sm.mkhc, Zpz_sc00740.1.g00300.1.am.mk, Zpz_sc02556.1.g00030.1.sm.mk, Zpz_sc01642.1.g00040.1.sm.mkhc, Zpz_sc01350.1.g00120.1.am.mk, Zpz_sc02040.1.g00090.1.sm.mk, Zpz_sc03582.1.g00030.1.am.mk, Zpz_sc07076.1.g00020.1.am.mk, Zpz_sc00245.1.g00340.1.sm.mk, Zpz_sc01850.1.g00180.1.sm.mk, Zpz_sc01484.1.g00020.1.am.mkhc,
Zpz_sc00965.1.g00180.1.am.mk, Zpz_sc00499.1.g00280.1.am.mk, Zpz_sc01368.1.g00150.1.sm.mk, Zpz_sc00155.1.g00320.1.am.mk, Zpz_sc00016.1.g00950.1.sm.mkhc, Zpz_sc03593.1.g00020.1.sm.mk, Zpz_sc02201.1.g00030.1.am.mk, Zpz_sc00069.1.g00120.1.sm.mkhc, Zpz_sc00175.1.g00250.1.am.mk, Zpz_sc03118.1.g00010.1.am.mk, Zpz_sc00772.1.g00150.1.sm.mkhc, Zpz_sc00495.1.g00250.1.am.mk, Zpz_sc00614.1.g00330.1.am.mk, Zpz_sc01805.1.g00040.1.sm.mk, Zpz_sc00851.1.g00050.1.sm.mk, Zpz_sc00064.1.g00280.1.am.mk, Zpz_sc00318.1.g00160.1.sm.mkhc, Zpz_sc06486.1.g00020.1.sm.mk, Zpz_sc01357.1.g00200.1.sm.mk, Zpz_sc01932.1.g00100.1.sm.mkhc, Zpz_sc01494.1.g00070.1.am.mk, Zpz_sc02986.1.g00020.1.sm.mkhc, Zpz_sc01770.1.g00100.1.sm.mk, Zpz_sc02627.1.g00070.1.sm.mkhc, Zpz_sc00092.1.g00440.1.am.mk,
Zpz_sc01577.1.g00140.1.sm.mkhc, Zpz_sc01482.1.g00020.1.sm.mkhc, Zpz_sc01999.1.g00080.1.sm.mk, Zpz_sc02359.1.g00100.1.sm.mkhc, Zpz_sc06135.1.g00010.1.am.mk, Zpz_sc00266.1.g00380.1.sm.mkhc, Zpz_sc03151.1.g00020.1.sm.mkhc, Zpz_sc01149.1.g00100.1.am.mk, Zpz_sc00841.1.g00070.1.sm.mkhc, Zpz_sc01671.1.g00150.1.sm.mk, Zpz_sc00697.1.g00120.1.sm.mkhc, Zpz_sc00223.1.g00360.1.sm.mkhc, Zpz_sc01315.1.g00110.1.sm.mkhc, Zpz_sc00839.1.g00100.1.sm.mk, Zpz_sc00673.1.g00060.1.am.mk, Zpz_sc02377.1.g00050.1.am.mk, Zpz_sc00207.1.g00170.1.am.mk, Zpz_sc00017.1.g00680.1.am.mk, Zpz_sc00016.1.g01490.1.sm.mkhc, Zpz_sc00423.1.g00230.1.sm.mk, Zpz_sc02261.1.g00040.1.am.mk, Zpz_sc00048.1.g00220.1.am.mk, Zpz_sc02647.1.g00020.1.am.mk, Zpz_sc02584.1.g00090.1.sm.mk, Zpz_sc00081.1.g00020.1.sm.mkhc,
Zpz_sc02621.1.g00060.1.am.mk, Zpz_sc00859.1.g00010.1.am.mk, Zpz_sc00206.1.g00110.1.sm.mk, Zpz_sc01857.1.g00080.1.sm.mk, Zpz_sc00107.1.g00400.1.am.mk, Zpz_sc00161.1.g00220.1.sm.mkhc, Zpz_sc03060.1.g00020.1.am.mk, Zpz_sc01449.1.g00030.1.sm.mkhc, Zpz_sc02124.1.g00140.1.sm.mkhc, Zpz_sc05511.1.g00030.1.am.mk, Zpz_sc01948.1.g00120.1.am.mk, Zpz_sc03010.1.g00040.1.sm.mkhc, Zpz_sc00979.1.g00190.1.sm.mk, Zpz_sc00276.1.g00260.1.am.mkhc, Zpz_sc00018.1.g00440.1.sm.mk, Zpz_sc00378.1.g00060.1.sm.mkhc, Zpz_sc01483.1.g00090.1.am.mk, Zpz_sc04623.1.g00010.1.sm.mk, Zpz_sc01126.1.g00210.1.am.mkhc, Zpz_sc03070.1.g00070.1.sm.mkhc, Zpz_sc06082.1.g00020.1.am.mk, Zpz_sc04022.1.g00010.1.sm.mk, Zpz_sc00009.1.g00300.1.sm.mkhc, Zpz_sc00004.1.g01710.1.am.mk, Zpz_sc01796.1.g00140.1.sm.mkhc,
Zpz_sc00704.1.g00020.1.am.mk, Zpz_sc00172.1.g00040.1.am.mk, Zpz_sc06236.1.g00010.1.am.mk, Zpz_sc00591.1.g00020.1.sm.mkhc, Zpz_sc04412.1.g00040.1.sm.mk, Zpz_sc04016.1.g00050.1.sm.mkhc, Zpz_sc01210.1.g00150.1.sm.mkhc, Zpz_sc04762.1.g00030.1.sm.mk, Zpz_sc00940.1.g00130.1.am.mkhc, Zpz_sc00055.1.g00650.1.sm.mk, Zpz_sc03660.1.g00030.1.sm.mk, Zpz_sc00760.1.g00170.1.sm.mk, Zpz_sc00423.1.g00350.1.am.mk, Zpz_sc01330.1.g00120.1.am.mk, Zpz_sc00377.1.g00330.1.sm.mkhc, Zpz_sc01127.1.g00070.1.sm.mk, Zpz_sc00382.1.g00390.1.am.mk, Zpz_sc00232.1.g00100.1.am.mk, Zpz_sc00028.1.g00340.1.sm.mk, Zpz_sc00157.1.g00220.1.am.mk, Zpz_sc00004.1.g01480.1.sm.mkhc, Zpz_sc01830.1.g00120.1.am.mk, Zpz_sc01045.1.g00360.1.am.mk, Zpz_sc00114.1.g00060.1.am.mk, Zpz_sc00103.1.g00150.1.sm.mk,
Zpz_sc00168.1.g00280.1.sm.mk, Zpz_sc00817.1.g00180.1.sm.mk, Zpz_sc00550.1.g00390.1.am.mk, Zpz_sc04248.1.g00050.1.am.mk, Zpz_sc01189.1.g00240.1.am.mkhc, Zpz_sc03740.1.g00040.1.am.mk, Zpz_sc01779.1.g00050.1.am.mk, Zpz_sc00058.1.g00740.1.am.mk, Zpz_sc01540.1.g00120.1.sm.mk, Zpz_sc00690.1.g00060.1.sm.mkhc, Zpz_sc01101.1.g00210.1.sm.mkhc, Zpz_sc02204.1.g00110.1.sm.mkhc, Zpz_sc07448.1.g00010.1.sm.mk, Zpz_sc01128.1.g00200.1.am.mk, Zpz_sc00445.1.g00370.1.am.mk, Zpz_sc02023.1.g00070.1.sm.mkhc, Zpz_sc00010.1.g00330.1.am.mk, Zpz_sc03146.1.g00030.1.am.mk, Zpz_sc01277.1.g00210.1.am.mk, Zpz_sc00734.1.g00100.1.am.mkhc, Zpz_sc04739.1.g00040.1.sm.mk, Zpz_sc00395.1.g00460.1.sm.mk, Zpz_sc00453.1.g00150.1.sm.mkhc, Zpz_sc03961.1.g00030.1.am.mk, Zpz_sc05778.1.g00010.1.am.mk,
Zpz_sc00671.1.g00260.1.sm.mk, Zpz_sc00001.1.g02630.1.sm.mk, Zpz_sc01325.1.g00180.1.am.mk, Zpz_sc02278.1.g00080.1.am.mk, Zpz_sc00714.1.g00190.1.am.mkhc, Zpz_sc00360.1.g00100.1.sm.mkhc, Zpz_sc00774.1.g00240.1.sm.mkhc, Zpz_sc03004.1.g00010.1.am.mk, Zpz_sc00556.1.g00050.1.sm.mkhc, Zpz_sc00148.1.g00490.1.sm.mk, Zpz_sc02044.1.g00110.1.sm.mk, Zpz_sc00975.1.g00070.1.am.mk, Zpz_sc01713.1.g00090.1.am.mk, Zpz_sc02958.1.g00010.1.sm.mkhc, Zpz_sc01245.1.g00150.1.sm.mkhc, Zpz_sc00027.1.g00700.1.sm.mk, Zpz_sc02716.1.g00080.1.sm.mk, Zpz_sc00274.1.g00320.1.sm.mkhc, Zpz_sc01496.1.g00010.1.sm.mk, Zpz_sc00367.1.g00130.1.sm.mkhc, Zpz_sc01192.1.g00240.1.sm.mk, Zpz_sc00580.1.g00300.1.sm.mkhc, Zpz_sc01334.1.g00090.1.sm.mkhc, Zpz_sc00954.1.g00130.1.sm.mkhc, Zpz_sc00027.1.g00870.1.am.mk,
Zpz_sc03134.1.g00050.1.sm.mkhc, Zpz_sc00134.1.g00550.1.sm.mkhc, Zpz_sc02728.1.g00030.1.am.mkhc, Zpz_sc01128.1.g00050.1.sm.mkhc, Zpz_sc01523.1.g00030.1.am.mk, Zpz_sc00226.1.g00010.1.am.mk, Zpz_sc00022.1.g00440.1.am.mk, Zpz_sc00025.1.g00490.1.sm.mkhc, Zpz_sc00987.1.g00050.1.am.mk, Zpz_sc00400.1.g00160.1.am.mk, Zpz_sc00384.1.g00030.1.am.mk, Zpz_sc01434.1.g00040.1.sm.mk, Zpz_sc00947.1.g00280.1.sm.mkhc, Zpz_sc07992.1.g00020.1.am.mk, Zpz_sc04737.1.g00070.1.am.mk, Zpz_sc00655.1.g00200.1.sm.mk, Zpz_sc00141.1.g00080.1.sm.mkhc, Zpz_sc03972.1.g00050.1.sm.mk, Zpz_sc00412.1.g00050.1.am.mk, Zpz_sc00967.1.g00070.1.sm.mk, Zpz_sc00104.1.g00210.1.sm.mk, Zpz_sc02182.1.g00010.1.sm.mkhc, Zpz_sc02323.1.g00020.1.am.mk, Zpz_sc00023.1.g00380.1.am.mk, Zpz_sc00443.1.g00240.1.sm.mkhc,
Zpz_sc03980.1.g00010.1.am.mk, Zpz_sc01476.1.g00100.1.sm.mk, Zpz_sc02874.1.g00060.1.sm.mkhc, Zpz_sc00026.1.g01070.1.sm.mkhc, Zpz_sc00370.1.g00030.1.sm.mk, Zpz_sc01705.1.g00030.1.sm.mk, Zpz_sc00793.1.g00030.1.am.mk, Zpz_sc02642.1.g00010.1.sm.mk, Zpz_sc00002.1.g00430.1.am.mk, Zpz_sc02604.1.g00030.1.am.mkhc, Zpz_sc01676.1.g00090.1.sm.mkhc, Zpz_sc00298.1.g00260.1.am.mk, Zpz_sc01502.1.g00200.1.am.mk, Zpz_sc00694.1.g00010.1.sm.mkhc, Zpz_sc01223.1.g00070.1.sm.mk, Zpz_sc01074.1.g00070.1.sm.mkhc, Zpz_sc00845.1.g00130.1.am.mk, Zpz_sc00318.1.g00050.1.sm.mk, Zpz_sc01923.1.g00050.1.am.mk, Zpz_sc07285.1.g00010.1.am.mk, Zpz_sc00055.1.g00250.1.am.mk, Zpz_sc01673.1.g00110.1.sm.mkhc, Zpz_sc02165.1.g00080.1.am.mk, Zpz_sc01952.1.g00130.1.am.mk, Zpz_sc00084.1.g00550.1.sm.mkhc,
Zpz_sc00189.1.g00240.1.sm.mkhc, Zpz_sc00867.1.g00220.1.sm.mk, Zpz_sc00366.1.g00070.1.sm.mkhc, Zpz_sc03291.1.g00020.1.am.mk, Zpz_sc01375.1.g00070.1.sm.mk, Zpz_sc00381.1.g00400.1.am.mkhc, Zpz_sc01760.1.g00070.1.am.mk, Zpz_sc01827.1.g00060.1.am.mkhc, Zpz_sc01360.1.g00140.1.am.mk, Zpz_sc01251.1.g00130.1.sm.mkhc, Zpz_sc00655.1.g00050.1.am.mk, Zpz_sc00334.1.g00070.1.sm.mkhc, Zpz_sc02936.1.g00060.1.am.mk, Zpz_sc00013.1.g00510.1.sm.mk, Zpz_sc00901.1.g00080.1.sm.mk, Zpz_sc00222.1.g00100.1.sm.mkhc, Zpz_sc03157.1.g00010.1.am.mk, Zpz_sc00796.1.g00120.1.sm.mk, Zpz_sc03330.1.g00060.1.sm.mkhc, Zpz_sc00021.1.g00640.1.sm.mk, Zpz_sc00954.1.g00030.1.am.mk, Zpz_sc01218.1.g00130.1.am.mk, Zpz_sc00556.1.g00210.1.am.mk, Zpz_sc00278.1.g00110.1.am.mk, Zpz_sc02403.1.g00060.1.am.mk,
Zpz_sc02101.1.g00060.1.am.mk, Zpz_sc02349.1.g00140.1.sm.mk, Zpz_sc00236.1.g00300.1.sm.mk, Zpz_sc01122.1.g00010.1.sm.mkhc, Zpz_sc00399.1.g00130.1.am.mk, Zpz_sc00635.1.g00060.1.am.mk, Zpz_sc01121.1.g00140.1.am.mk, Zpz_sc01889.1.g00020.1.sm.mk, Zpz_sc00410.1.g00200.1.sm.mkhc, Zpz_sc02198.1.g00040.1.sm.mk, Zpz_sc08676.1.g00010.1.am.mk, Zpz_sc00889.1.g00370.1.sm.mk, Zpz_sc00241.1.g00010.1.am.mk, Zpz_sc01579.1.g00050.1.am.mk, Zpz_sc00060.1.g00600.1.sm.mkhc, Zpz_sc00917.1.g00190.1.am.mk, Zpz_sc03683.1.g00040.1.sm.mkhc, Zpz_sc01272.1.g00240.1.sm.mk, Zpz_sc00495.1.g00050.1.sm.mkhc, Zpz_sc08891.1.g00010.1.am.mk, Zpz_sc01466.1.g00120.1.sm.mk, Zpz_sc01449.1.g00020.1.am.mk, Zpz_sc03280.1.g00030.1.sm.mk, Zpz_sc03941.1.g00020.1.sm.mk, Zpz_sc00670.1.g00260.1.sm.mkhc,
Zpz_sc00004.1.g00770.1.sm.mk, Zpz_sc01460.1.g00050.1.sm.mkhc, Zpz_sc01778.1.g00050.1.am.mk, Zpz_sc01855.1.g00010.1.am.mk, Zpz_sc03495.1.g00010.1.am.mk, Zpz_sc00016.1.g00390.1.sm.mk, Zpz_sc01686.1.g00070.1.sm.mk, Zpz_sc00077.1.g00670.1.sm.mkhc, Zpz_sc00052.1.g00220.1.sm.mkhc, Zpz_sc01437.1.g00130.1.sm.mkhc, Zpz_sc00095.1.g00540.1.am.mk, Zpz_sc00006.1.g00470.1.am.mkhc, Zpz_sc00763.1.g00100.1.sm.mkhc, Zpz_sc00027.1.g00050.1.am.mk, Zpz_sc00025.1.g00040.1.am.mk, Zpz_sc01359.1.g00090.1.am.mk, Zpz_sc00970.1.g00130.1.sm.mkhc, Zpz_sc00008.1.g01140.1.am.mk, Zpz_sc00626.1.g00150.1.am.mk, Zpz_sc00165.1.g00210.1.sm.mkhc, Zpz_sc03950.1.g00020.1.sm.mkhc, Zpz_sc00476.1.g00290.1.am.mk, Zpz_sc00220.1.g00340.1.am.mk, Zpz_sc02051.1.g00010.1.am.mk, Zpz_sc00263.1.g00410.1.sm.mkhc,
Zpz_sc04373.1.g00010.1.sm.mkhc, Zpz_sc01146.1.g00110.1.am.mkhc, Zpz_sc02987.1.g00040.1.sm.mk, Zpz_sc03682.1.g00030.1.am.mk, Zpz_sc02130.1.g00050.1.sm.mk, Zpz_sc00858.1.g00160.1.am.mk, Zpz_sc01712.1.g00080.1.sm.mkhc, Zpz_sc00352.1.g00020.1.am.mk, Zpz_sc04602.1.g00030.1.sm.mk, Zpz_sc00016.1.g00030.1.sm.mkhc, Zpz_sc00155.1.g00500.1.am.mk, Zpz_sc01334.1.g00030.1.am.mk, Zpz_sc00024.1.g00700.1.am.mk, Zpz_sc00453.1.g00180.1.am.mk, Zpz_sc02185.1.g00050.1.sm.mkhc, Zpz_sc00462.1.g00100.1.sm.mkhc, Zpz_sc01371.1.g00060.1.am.mk, Zpz_sc02446.1.g00030.1.sm.mk, Zpz_sc00322.1.g00280.1.am.mkhc, Zpz_sc02072.1.g00100.1.sm.mkhc, Zpz_sc01067.1.g00090.1.es.mkhc, Zpz_sc00999.1.g00030.1.sm.mk, Zpz_sc00322.1.g00190.1.sm.mk, Zpz_sc00132.1.g00130.1.sm.mk, Zpz_sc00324.1.g00090.1.am.mk,
Zpz_sc00670.1.g00220.1.am.mk, Zpz_sc00292.1.g00200.1.sm.mkhc, Zpz_sc03014.1.g00050.1.am.mk, Zpz_sc00022.1.g00990.1.sm.mkhc, Zpz_sc00938.1.g00170.1.am.mk, Zpz_sc04656.1.g00030.1.sm.mk, Zpz_sc01189.1.g00160.1.am.mk, Zpz_sc01369.1.g00110.1.sm.mk, Zpz_sc00979.1.g00200.1.am.mk, Zpz_sc00045.1.g00250.1.am.mkhc, Zpz_sc02036.1.g00120.1.sm.mk, Zpz_sc00906.1.g00020.1.sm.mk, Zpz_sc00012.1.g00620.1.am.mk, Zpz_sc00084.1.g00600.1.sm.mk, Zpz_sc00279.1.g00540.1.am.mkhc, Zpz_sc00446.1.g00130.1.sm.mkhc, Zpz_sc02036.1.g00050.1.es.mkhc, Zpz_sc04189.1.g00010.1.sm.mk, Zpz_sc01248.1.g00030.1.am.mk, Zpz_sc00992.1.g00170.1.am.mkhc, Zpz_sc01088.1.g00080.1.am.mk, Zpz_sc00035.1.g00030.1.am.mk, Zpz_sc00293.1.g00060.1.sm.mkhc, Zpz_sc00036.1.g00480.1.sm.mk, Zpz_sc04088.1.g00050.1.sm.mkhc,
Zpz_sc00595.1.g00310.1.am.mk, Zpz_sc01158.1.g00150.1.am.mk, Zpz_sc00257.1.g00220.1.sm.mk, Zpz_sc05059.1.g00020.1.am.mk, Zpz_sc00138.1.g00150.1.sm.mkhc, Zpz_sc01625.1.g00040.1.am.mk, Zpz_sc02317.1.g00140.1.am.mk, Zpz_sc01619.1.g00130.1.sm.mkhc, Zpz_sc00792.1.g00010.1.am.mk, Zpz_sc02131.1.g00090.1.sm.mkhc, Zpz_sc01105.1.g00150.1.sm.mk, Zpz_sc01226.1.g00080.1.sm.mk, Zpz_sc00915.1.g00260.1.sm.mkhc, Zpz_sc02427.1.g00080.1.sm.mkhc, Zpz_sc02033.1.g00040.1.am.mkhc, Zpz_sc01692.1.g00120.1.am.mk, Zpz_sc00443.1.g00280.1.sm.mkhc, Zpz_sc00013.1.g00730.1.am.mkhc, Zpz_sc00003.1.g02180.1.am.mk, Zpz_sc05404.1.g00020.1.sm.mkhc, Zpz_sc05176.1.g00010.1.am.mk, Zpz_sc02785.1.g00090.1.am.mk, Zpz_sc01052.1.g00030.1.am.mk, Zpz_sc00210.1.g00190.1.sm.mkhc, Zpz_sc03178.1.g00070.1.am.mkhc,
Zpz_sc00896.1.g00020.1.am.mk, Zpz_sc01536.1.g00120.1.sm.mkhc, Zpz_sc01746.1.g00080.1.sm.mk, Zpz_sc00774.1.g00010.1.am.mk, Zpz_sc00392.1.g00090.1.am.mkhc, Zpz_sc00069.1.g00040.1.am.mkhc, Zpz_sc00055.1.g00510.1.sm.mkhc, Zpz_sc00399.1.g00080.1.am.mk, Zpz_sc00324.1.g00010.1.am.mk, Zpz_sc00900.1.g00280.1.am.mkhc, Zpz_sc02156.1.g00150.1.sm.mkhc, Zpz_sc01676.1.g00170.1.sm.mk, Zpz_sc00169.1.g00060.1.sm.mk, Zpz_sc00865.1.g00270.1.sm.mk, Zpz_sc00451.1.g00090.1.am.mk, Zpz_sc00013.1.g00280.1.sm.mkhc, Zpz_sc01062.1.g00050.1.sm.mkhc, Zpz_sc00381.1.g00300.1.am.mkhc, Zpz_sc00053.1.g00140.1.am.mk, Zpz_sc00055.1.g00130.1.am.mk, Zpz_sc00254.1.g00310.1.sm.mk, Zpz_sc00086.1.g00090.1.am.mk, Zpz_sc01165.1.g00200.1.sm.mkhc, Zpz_sc00845.1.g00290.1.sm.mk, Zpz_sc02865.1.g00050.1.sm.mkhc,
Zpz_sc00902.1.g00050.1.sm.mk, Zpz_sc01189.1.g00080.1.sm.mkhc, Zpz_sc02098.1.g00080.1.sm.mk, Zpz_sc02252.1.g00130.1.sm.mkhc, Zpz_sc05431.1.g00030.1.am.mk, Zpz_sc00466.1.g00310.1.am.mk, Zpz_sc00036.1.g00660.1.sm.mk, Zpz_sc02676.1.g00030.1.am.mk, Zpz_sc00235.1.g00420.1.am.mk, Zpz_sc04261.1.g00020.1.sm.mk, Zpz_sc00101.1.g00250.1.am.mk, Zpz_sc02302.1.g00030.1.sm.mkhc, Zpz_sc00121.1.g00410.1.sm.mkhc, Zpz_sc00134.1.g00340.1.am.mk, Zpz_sc02659.1.g00010.1.sm.mkhc, Zpz_sc00028.1.g00350.1.am.mk, Zpz_sc00002.1.g01220.1.sm.mk, Zpz_sc04037.1.g00050.1.sm.mkhc, Zpz_sc04122.1.g00010.1.am.mk, Zpz_sc00209.1.g00160.1.am.mk, Zpz_sc00794.1.g00110.1.am.mk, Zpz_sc00207.1.g00050.1.sm.mkhc, Zpz_sc00310.1.g00360.1.sm.mkhc, Zpz_sc04189.1.g00020.1.sm.mkhc, Zpz_sc00097.1.g00590.1.sm.mkhc,
Zpz_sc00290.1.g00100.1.am.mk, Zpz_sc00039.1.g00540.1.sm.mk, Zpz_sc00066.1.g00010.1.sm.mk, Zpz_sc01741.1.g00020.1.sm.mk, Zpz_sc02567.1.g00030.1.sm.mkhc, Zpz_sc01095.1.g00120.1.am.mkhc, Zpz_sc00148.1.g00330.1.es.mkhc, Zpz_sc01397.1.g00170.1.am.mk, Zpz_sc00706.1.g00040.1.sm.mkhc, Zpz_sc00154.1.g00210.1.sm.mkhc, Zpz_sc00355.1.g00030.1.sm.mkhc, Zpz_sc01396.1.g00090.1.sm.mkhc, Zpz_sc03882.1.g00050.1.sm.mkhc, Zpz_sc01679.1.g00050.1.am.mk, Zpz_sc00003.1.g01890.1.sm.mk, Zpz_sc03680.1.g00040.1.am.mk, Zpz_sc04269.1.g00010.1.am.mk, Zpz_sc00669.1.g00050.1.es.mkhc, Zpz_sc02393.1.g00070.1.sm.mkhc, Zpz_sc00653.1.g00070.1.sm.mkhc, Zpz_sc02310.1.g00010.1.sm.mkhc, Zpz_sc01745.1.g00080.1.sm.mk, Zpz_sc02912.1.g00040.1.am.mk, Zpz_sc00528.1.g00040.1.sm.mkhc, Zpz_sc01936.1.g00030.1.am.mk,
Zpz_sc01710.1.g00090.1.sm.mk, Zpz_sc01710.1.g00030.1.sm.mk, Zpz_sc00419.1.g00010.1.am.mk, Zpz_sc02052.1.g00110.1.am.mk, Zpz_sc00660.1.g00290.1.sm.mkhc, Zpz_sc00470.1.g00290.1.sm.mkhc, Zpz_sc00334.1.g00110.1.sm.mkhc, Zpz_sc00361.1.g00350.1.sm.mkhc, Zpz_sc00395.1.g00180.1.sm.mk, Zpz_sc02025.1.g00080.1.sm.mkhc, Zpz_sc00041.1.g00280.1.am.mk, Zpz_sc00567.1.g00180.1.am.mk, Zpz_sc07541.1.g00010.1.am.mk, Zpz_sc00024.1.g00580.1.sm.mk, Zpz_sc05601.1.g00010.1.sm.mkhc, Zpz_sc00003.1.g00240.1.sm.mkhc, Zpz_sc03126.1.g00070.1.am.mk, Zpz_sc00660.1.g00140.1.sm.mk, Zpz_sc00070.1.g00230.1.am.mkhc, Zpz_sc02780.1.g00010.1.sm.mk, Zpz_sc03255.1.g00010.1.am.mk, Zpz_sc00026.1.g00710.1.sm.mk, Zpz_sc00192.1.g00160.1.am.mk, Zpz_sc00991.1.g00040.1.am.mk, Zpz_sc00192.1.g00280.1.sm.mk,
Zpz_sc02398.1.g00010.1.am.mk, Zpz_sc03569.1.g00020.1.sm.mk, Zpz_sc01975.1.g00080.1.sm.mk, Zpz_sc03391.1.g00060.1.sm.mkhc, Zpz_sc00074.1.g00520.1.am.mk, Zpz_sc02506.1.g00140.1.sm.mkhc, Zpz_sc02479.1.g00090.1.am.mk, Zpz_sc00420.1.g00220.1.am.mkhc, Zpz_sc00957.1.g00050.1.am.mk, Zpz_sc00001.1.g01780.1.sm.mkhc, Zpz_sc02828.1.g00040.1.sm.mkhc, Zpz_sc00365.1.g00180.1.sm.mkhc, Zpz_sc02366.1.g00090.1.sm.mkhc, Zpz_sc00245.1.g00020.1.am.mk, Zpz_sc00021.1.g00240.1.sm.mk, Zpz_sc00011.1.g00810.1.es.mkhc, Zpz_sc04021.1.g00030.1.am.mk, Zpz_sc00315.1.g00060.1.am.mk, Zpz_sc00031.1.g00640.1.sm.mkhc, Zpz_sc01519.1.g00070.1.am.mk, Zpz_sc00400.1.g00200.1.sm.mk, Zpz_sc05948.1.g00010.1.am.mk, Zpz_sc00357.1.g00260.1.am.mk, Zpz_sc01129.1.g00090.1.am.mk, Zpz_sc01801.1.g00010.1.sm.mkhc,
Zpz_sc01268.1.g00010.1.am.mk, Zpz_sc03415.1.g00020.1.sm.mkhc, Zpz_sc00816.1.g00040.1.am.mk, Zpz_sc00915.1.g00210.1.sm.mk, Zpz_sc01271.1.g00260.1.sm.mkhc, Zpz_sc01623.1.g00070.1.sm.mkhc, Zpz_sc01248.1.g00070.1.sm.mk, Zpz_sc01675.1.g00010.1.am.mk, Zpz_sc03238.1.g00060.1.sm.mk, Zpz_sc02154.1.g00010.1.sm.mkhc, Zpz_sc01701.1.g00160.1.sm.mkhc, Zpz_sc05026.1.g00050.1.sm.mk, Zpz_sc06979.1.g00010.1.am.mk, Zpz_sc02804.1.g00020.1.am.mk, Zpz_sc04217.1.g00010.1.am.mk, Zpz_sc02625.1.g00010.1.sm.mkhc, Zpz_sc03383.1.g00040.1.am.mkhc, Zpz_sc01022.1.g00070.1.am.mk, Zpz_sc04867.1.g00010.1.am.mk, Zpz_sc02764.1.g00030.1.am.mk, Zpz_sc00440.1.g00060.1.am.mk, Zpz_sc00008.1.g00890.1.am.mk, Zpz_sc01498.1.g00010.1.sm.mk, Zpz_sc04679.1.g00020.1.sm.mk, Zpz_sc04320.1.g00030.1.sm.mkhc,
Zpz_sc00668.1.g00090.1.sm.mkhc, Zpz_sc00003.1.g02110.1.sm.mk, Zpz_sc00554.1.g00040.1.am.mk, Zpz_sc02608.1.g00060.1.sm.mkhc, Zpz_sc00007.1.g00390.1.am.mk, Zpz_sc05614.1.g00010.1.am.mk, Zpz_sc03135.1.g00100.1.am.mk, Zpz_sc00870.1.g00120.1.am.mk, Zpz_sc01675.1.g00070.1.am.mk, Zpz_sc01164.1.g00140.1.am.mk, Zpz_sc05974.1.g00040.1.am.mk, Zpz_sc01283.1.g00040.1.sm.mk, Zpz_sc00033.1.g00010.1.am.mk, Zpz_sc00370.1.g00080.1.sm.mk, Zpz_sc01579.1.g00190.1.am.mk, Zpz_sc00579.1.g00320.1.am.mkhc, Zpz_sc00180.1.g00160.1.sm.mkhc, Zpz_sc00286.1.g00400.1.sm.mkhc, Zpz_sc00194.1.g00240.1.am.mk, Zpz_sc01162.1.g00080.1.sm.mkhc, Zpz_sc02295.1.g00050.1.am.mk, Zpz_sc00609.1.g00250.1.sm.mk, Zpz_sc03007.1.g00120.1.am.mk, Zpz_sc01027.1.g00230.1.sm.mkhc, Zpz_sc00683.1.g00110.1.sm.mk,
Zpz_sc01143.1.g00050.1.sm.mk, Zpz_sc00157.1.g00630.1.am.mkhc, Zpz_sc02617.1.g00030.1.sm.mkhc, Zpz_sc00044.1.g00020.1.am.mk, Zpz_sc00448.1.g00100.1.sm.mk, Zpz_sc01658.1.g00050.1.am.mk, Zpz_sc04903.1.g00040.1.sm.mkhc, Zpz_sc00140.1.g00320.1.sm.mkhc, Zpz_sc00263.1.g00220.1.am.mkhc, Zpz_sc00897.1.g00120.1.sm.mk, Zpz_sc01066.1.g00280.1.am.mk, Zpz_sc00026.1.g00660.1.sm.mkhc, Zpz_sc01125.1.g00090.1.am.mk, Zpz_sc00838.1.g00220.1.am.mk, Zpz_sc01535.1.g00040.1.sm.mk, Zpz_sc02063.1.g00020.1.am.mk, Zpz_sc00951.1.g00020.1.am.mkhc, Zpz_sc01816.1.g00040.1.sm.mkhc, Zpz_sc00374.1.g00160.1.am.mkhc, Zpz_sc00727.1.g00050.1.sm.mk, Zpz_sc03048.1.g00040.1.am.mk, Zpz_sc03651.1.g00010.1.am.mk, Zpz_sc00314.1.g00410.1.sm.mk, Zpz_sc00750.1.g00040.1.am.mk, Zpz_sc00841.1.g00020.1.sm.mkhc,
Zpz_sc00349.1.g00040.1.am.mk, Zpz_sc01277.1.g00230.1.sm.mkhc, Zpz_sc00125.1.g00360.1.sm.mk, Zpz_sc00497.1.g00230.1.sm.mkhc, Zpz_sc00378.1.g00160.1.sm.mk, Zpz_sc01729.1.g00150.1.sm.mkhc, Zpz_sc00372.1.g00460.1.sm.mk, Zpz_sc00026.1.g00550.1.sm.mk, Zpz_sc03777.1.g00010.1.sm.mk, Zpz_sc01040.1.g00050.1.am.mk, Zpz_sc00002.1.g00130.1.sm.mk, Zpz_sc01844.1.g00020.1.am.mk, Zpz_sc01328.1.g00020.1.sm.mk, Zpz_sc03692.1.g00040.1.am.mk, Zpz_sc01387.1.g00220.1.am.mk, Zpz_sc00543.1.g00050.1.sm.mkhc, Zpz_sc00544.1.g00140.1.am.mk, Zpz_sc02612.1.g00030.1.sm.mk, Zpz_sc02735.1.g00050.1.am.mkhc, Zpz_sc02891.1.g00050.1.sm.mk, Zpz_sc02007.1.g00070.1.sm.mkhc, Zpz_sc00669.1.g00030.1.sm.mkhc, Zpz_sc02817.1.g00010.1.sm.mkhc, Zpz_sc00088.1.g00230.1.sm.mkhc, Zpz_sc00361.1.g00360.1.sm.mk,
Zpz_sc02378.1.g00030.1.am.mk, Zpz_sc02627.1.g00010.1.am.mk, Zpz_sc00686.1.g00280.1.sm.mk, Zpz_sc00327.1.g00010.1.am.mk, Zpz_sc00844.1.g00170.1.sm.mkhc, Zpz_sc03885.1.g00040.1.sm.mkhc, Zpz_sc03013.1.g00020.1.sm.mkhc, Zpz_sc01700.1.g00040.1.am.mk, Zpz_sc01312.1.g00100.1.am.mk, Zpz_sc01375.1.g00110.1.am.mk, Zpz_sc00006.1.g00560.1.sm.mkhc, Zpz_sc00194.1.g00440.1.sm.mkhc, Zpz_sc00020.1.g00740.1.sm.mk, Zpz_sc06363.1.g00010.1.am.mk, Zpz_sc01959.1.g00130.1.am.mk, Zpz_sc00973.1.g00110.1.sm.mk, Zpz_sc00258.1.g00500.1.sm.mkhc, Zpz_sc00653.1.g00110.1.am.mk, Zpz_sc00357.1.g00230.1.sm.mk, Zpz_sc03910.1.g00030.1.am.mkhc, Zpz_sc00589.1.g00220.1.am.mkhc, Zpz_sc02369.1.g00020.1.am.mk, Zpz_sc03999.1.g00020.1.am.mk, Zpz_sc00266.1.g00270.1.am.mk, Zpz_sc04462.1.g00010.1.am.mk,
Zpz_sc00215.1.g00040.1.am.mk, Zpz_sc01273.1.g00010.1.am.mk, Zpz_sc00588.1.g00160.1.sm.mkhc, Zpz_sc02626.1.g00020.1.am.mk, Zpz_sc02468.1.g00050.1.sm.mkhc, Zpz_sc00115.1.g00050.1.sm.mk, Zpz_sc00738.1.g00040.1.sm.mkhc, Zpz_sc02113.1.g00010.1.sm.mk, Zpz_sc01693.1.g00010.1.am.mk, Zpz_sc00796.1.g00260.1.am.mkhc, Zpz_sc00299.1.g00130.1.am.mk, Zpz_sc03849.1.g00010.1.sm.mkhc, Zpz_sc09710.1.g00010.1.am.mk, Zpz_sc02493.1.g00040.1.am.mk, Zpz_sc01375.1.g00140.1.sm.mkhc, Zpz_sc04718.1.g00010.1.am.mk, Zpz_sc00780.1.g00160.1.sm.mk, Zpz_sc01511.1.g00070.1.sm.mk, Zpz_sc03789.1.g00020.1.sm.mk, Zpz_sc01607.1.g00100.1.am.mk, Zpz_sc03170.1.g00030.1.sm.mkhc, Zpz_sc01228.1.g00040.1.am.mk, Zpz_sc02110.1.g00160.1.sm.mkhc, Zpz_sc01808.1.g00100.1.sm.mkhc, Zpz_sc00171.1.g00200.1.sm.mkhc,
Zpz_sc01048.1.g00100.1.am.mk, Zpz_sc01129.1.g00050.1.sm.mk, Zpz_sc05838.1.g00010.1.am.mk, Zpz_sc02224.1.g00050.1.sm.mkhc, Zpz_sc01528.1.g00140.1.sm.mkhc, Zpz_sc06151.1.g00020.1.sm.mk, Zpz_sc04370.1.g00030.1.sm.mkhc, Zpz_sc01047.1.g00240.1.am.mk, Zpz_sc03002.1.g00020.1.sm.mk, Zpz_sc05150.1.g00020.1.am.mk, Zpz_sc04589.1.g00020.1.am.mk, Zpz_sc00188.1.g00280.1.sm.mk, Zpz_sc00033.1.g00900.1.sm.mk, Zpz_sc00286.1.g00300.1.sm.mkhc, Zpz_sc02240.1.g00030.1.sm.mkhc, Zpz_sc04209.1.g00020.1.sm.mkhc, Zpz_sc04669.1.g00020.1.am.mk, Zpz_sc00393.1.g00040.1.sm.mkhc, Zpz_sc00107.1.g00510.1.sm.mk, Zpz_sc00308.1.g00130.1.sm.mk, Zpz_sc00020.1.g00340.1.sm.mk, Zpz_sc00905.1.g00130.1.am.mk, Zpz_sc00433.1.g00340.1.sm.mk, Zpz_sc02557.1.g00030.1.sm.mkhc, Zpz_sc02822.1.g00070.1.sm.mk
